Glyoxylate cycle in Azospirillum thermophilum

Class: Carbohydrate metabolism. Proteins placed by automatic annotation (unreviewed entries).

Sub-pathway: (S)-malate from isocitrate
Step 2 of 2: malate synthase (EC 2.3.3.9). Genes: glcB (DEW08_02920, A0A2S2CLL7), DEW08_08695 (A0A2S2CPL6)
  glyoxylate + acetyl-CoA + H2O = (S)-malate + CoA + H(+) [RHEA:18181]
